A KEGG organism pathway
Organism: Bradyrhizobium dasycarpae (Prokaryotes > Bacteria > Alphaproteobacteria > Bradyrhizobium)
Projected from a reference pathway through KEGG orthologs, so not all of it need apply to this organism.
Only part of this genome's gene assignments is listed here.

Reactions
  Pyruvate => (S)-2-Acetolactate. (S)-2-Acetolactate + CO2 <=> 2 Pyruvate (R00226, EC 2.2.1.6). Catalysed by acetolactate synthase I/II/III large subunit: ACETMP_31270.
  2-Oxobutanoate => (S)-2-Aceto-2-hydroxybutanoate. Pyruvate + 2-Oxobutanoate <=> (S)-2-Aceto-2-hydroxybutanoate + CO2 (R08648, EC 2.2.1.6). Catalysed by acetolactate synthase I/II/III large subunit: ACETMP_31270.
  (R)-2-Methylmalate => 2-Methylmaleate. (R)-2-Methylmalate <=> 2-Methylmaleate + H2O (R03896, EC 4.2.1.35). Catalysed by 3-isopropylmalate/(R)-2-methylmalate dehydratase small subunit: leuD (ACETMP_21810), leuD (ACETMP_22975).
  2-Methylmaleate => D-erythro-3-Methylmalate. 2-Methylmaleate + H2O <=> D-erythro-3-Methylmalate (R03898, EC 4.2.1.35). Catalysed by 3-isopropylmalate/(R)-2-methylmalate dehydratase small subunit: leuD.
  alpha-Isopropylmalate <=> 2-Isopropylmaleate. alpha-Isopropylmalate <=> 2-Isopropylmaleate + H2O (R03968, EC 4.2.1.33). Catalysed by 3-isopropylmalate/(R)-2-methylmalate dehydratase small subunit: leuD.
  (2R,3S)-3-Isopropylmalate <=> 2-Isopropylmaleate. (2R,3S)-3-Isopropylmalate <=> 2-Isopropylmaleate + H2O (R04001, EC 4.2.1.33). Catalysed by 3-isopropylmalate/(R)-2-methylmalate dehydratase small subunit: leuD.

The pathway described above: Valine, leucine and isoleucine biosynthesis - Bradyrhizobium dasycarpae
KEGG pathway bdy00290
Class: Metabolism > Amino acid metabolism
